Ligand: AT2G43535
Organism: Arabidopsis thaliana

Receptors in cell-cell communication lists:
ANK: listed by PlantPhoneDB; from STRING